# Predicted complex FBXL17-FBXO33-KLHL12-KLHL17 and others
Organism: Homo sapiens
Complex Portal accession: CPX-23884

Components:
- PIK3C2B (Phosphatidylinositol 4-phosphate 3-kinase C2 domain-containing subunit beta, UniProt O00750)
- KLHL2 (Kelch-like protein 2, UniProt O95198)
- KLHL12 (Kelch-like protein 12, UniProt Q53G59)
- KLHL17 (Kelch-like protein 17, UniProt Q6TDP4)
- FBXO33 (F-box only protein 33, UniProt Q7Z6M2)
- WNK3 (Serine/threonine-protein kinase WNK3, UniProt Q9BYP7)
- TRIM8 (E3 ubiquitin-protein ligase TRIM8, UniProt Q9BZR9)
- FBXL17 (F-box/LRR-repeat protein 17, UniProt Q9UF56)

hu.MAP: huMAP3_00461.1
Evidence: machine learning method evidence used in automatic assertion (ECO:0008004)